Peptidyl-diphthamide biosynthesis in Magnaporthiopsis poae ATCC 64411

Class: Protein modification. Proteins placed by automatic annotation (unreviewed entries).

Member: 2-(3-amino-3-carboxypropyl)histidine synthase (EC 2.5.1.108). Genes: MAPG_00724 (A0A0C4DLS9)
  L-histidyl-[translation elongation factor 2] + S-adenosyl-L-methionine = 2-[(3S)-amino-3-carboxypropyl]-L-histidyl-[translation elongation factor 2] + S-methyl-5'-thioadenosine + H(+) [RHEA:36783]
Member. Genes: MAPG_10040 (A0A0C4EBJ1)
  [3Fe-4S](1+)-[protein] + Fe(2+)-[Dph3] = [3Fe-4S](0)-[protein] + Fe(3+)-[Dph3] [RHEA:71235]
  2 [3Fe-4S](0)-[protein] + 2 Fe(2+)-[Dph3] + NADH = 2 [4Fe-4S](1+)-[protein] + 2 [Dph3] + NAD(+) + H(+) [RHEA:71239]
